One subsystem of EMBL GEMs Desulfotomaculum putei DSM 12395, a genome-scale metabolic model of Desulfotomaculum putei DSM 12395: 9 reactions and 7 genes.
The model file names no subsystems; reactions are grouped by the subsystem or pathway that their identifiers have in BiGG, VMH, KEGG or MetaCyc, so a group may be only a fragment of its pathway.

reaction | equation | compartment | EC | gene rule | PMID
Alkaline phosphatase  Dihydroneopterin | 2-Amino-4-hydroxy-6-(erythro-1,2,3-trihydroxypropyl)dihydropteridine triphosphate + 3 H2O → Dihydroneopterin + 2 H+ + 3 Phosphate | cytosol | 3.1.3.1 | WP_073235596.1 | -
Formate-tetrahydrofolate ligase | ATP + Formate + 5,6,7,8-Tetrahydrofolate → 10-Formyltetrahydrofolate + ADP + Phosphate | cytosol | 6.3.4.3 | WP_073236134.1 or WP_073239729.1 | -
Methenyltetrahydrofolate cyclohydrolase | H2O + 5,10-Methenyltetrahydrofolate ⇌ 10-Formyltetrahydrofolate + H+ | cytosol | 3.5.4.9 | WP_073236134.1 or WP_073236137.1 or WP_073239729.1 | -
Glycolaldehyde dehydrogenase | Glycolaldehyde + H2O + NAD+ → Glycolate + 2 H+ + NADH | cytosol | 1.2.1.21 | - | -
2-amino-4-hydroxy-6-hydroxymethyldihydropteridine diphosphokinase | ATP + 2 Amino 4 hydroxy 6 hydroxymethyl 7 8 dihydropteridine → AMP + H+ + 2 Amino 4 hydroxy 6 hydroxymethyl 7 8 dihydropteridine diphosphate | cytosol | - | WP_073240005.1 | -
Dihydropteroate synthase | 4-Aminobenzoate + 2 Amino 4 hydroxy 6 hydroxymethyl 7 8 dihydropteridine diphosphate → Dihydropteroate + Diphosphate | cytosol | 2.5.1.15 | WP_073240007.1 | -
Methylenetetrahydrofolate dehydrogenase (NADP) | 5,10-Methylenetetrahydrofolate + NADP+ ⇌ 5,10-Methenyltetrahydrofolate + NADPH | cytosol | 1.5.1.5 | WP_073236134.1 | -
Methylenetetrahydrofolate dehydrogenase  NAD | 5,10-Methylenetetrahydrofolate + NAD+ → 5,10-Methenyltetrahydrofolate + NADH | cytosol | 1.5.1.15 | - | -
5 10 methylenetetrahydrofolatereductase  NADPH | 2 H+ + 5,10-Methylenetetrahydrofolate + NADPH → 5-Methyltetrahydrofolate + NADP+ | cytosol | 1.5.1.20 | WP_073237454.1 | -

Subsystem: Folate Metabolism